Amino Acid Metabolism in Paeniglutamicibacter antarcticus W2
Subsystem of EMBL GEMs Paeniglutamicibacter antarcticus W2, a genome-scale metabolic model of Paeniglutamicibacter antarcticus W2. It holds 4 reactions and 6 genes.
The model file names no subsystems; reactions are grouped by the subsystem or pathway that their identifiers have in BiGG, VMH, KEGG or MetaCyc, so a group may be only a fragment of its pathway.

- L-Alanine + H2O + NAD+ → H+ + NADH + Ammonium + Pyruvate in the cytosol. L-alanine dehydrogenase (EC 1.4.1.1), encoded by WP_068733977.1.
- Glyceraldehyde 3-phosphate + L-Glutamine + Alpha-D-Ribose 5-phosphate → L-Glutamate + H+ + 3 H2O + Phosphate + Pyridoxal 5'-phosphate in the cytosol. Pyridoxal-5-phosphate synthase, encoded by WP_068734473.1 and WP_068734479.1.
- N2-Acetyl-L-ornithine + L-Glutamate ⇌ N-Acetyl-L-glutamate + Ornithine in the cytosol. Ornithine transacetylase (EC 2.3.1.35), encoded by WP_068732251.1 or WP_068737200.1.
- L-Glutamate 5-semialdehyde + H2O + NAD+ → L-Glutamate + 2 H+ + NADH in the cytosol. PUTA3 (EC 1.2.1.88), encoded by WP_084382231.1.

Genes: WP_068733977.1, WP_068732251.1, WP_068737200.1, WP_068734473.1, WP_068734479.1, WP_084382231.1